Generation of precursor metabolites and energy

Organism: Triticum urartu
Source: Plant Reactome R-TUR-2961031; GO: generation of precursor metabolites and energy (GO:0006091)

Inferred computationally, by protein orthology, from the curated rice pathway; names of forms and residue numbers follow that pathway's proteins.

Parent pathway: Metabolism and regulation
Child pathways:
- Mitochondrial pyruvate metabolism
- TCA cycle (plant)

Participating genes (sub-pathways included) (21): LOC125513217, LOC125513539, LOC125517598, LOC125518009, LOC125530156, LOC125534519, LOC125535210, LOC125535452, LOC125536519, LOC125536824, LOC125537391, LOC125538723, LOC125544281, LOC125545915, LOC125546125, LOC125551708, NAD-ME1, NAD-ME2, SDH2-3, TuG1812S0003028900.01, TuG1812S0003357700.01